Organism: Ureibacillus endophyticus. Proteins placed by automatic annotation (unreviewed entries).

Other members. Genes: D8M03_16850 (A0A494YS79)

Pathway: alginate biosynthesis (glycan biosynthesis) in Ureibacillus endophyticus.
